A KEGG organism pathway
Organism: Colwellia psychrerythraea (Prokaryotes > Bacteria > other Gammaproteobacteria > Colwellia)
Projected from a reference pathway through KEGG orthologs, so not all of it need apply to this organism.

## Reactions
- L-Glutamate => L-Glutamyl 5-phosphate. ATP + L-Glutamate <=> ADP + L-Glutamyl 5-phosphate (R00239, EC 2.7.2.11). Catalysed by glutamate 5-kinase: proB (CPS_4832).
- L-Glutamyl 5-phosphate => L-Glutamate 5-semialdehyde. L-Glutamate 5-semialdehyde + Orthophosphate + NADP+ <=> L-Glutamyl 5-phosphate + NADPH + H+ (R03313, EC 1.2.1.41). Catalysed by glutamate-5-semialdehyde dehydrogenase: proA (CPS_4833).

## Compounds on the reference map, across all species
CoA; L-Glutamate; Malonyl-CoA; L-Proline; Pantetheine; Pantetheine 4'-phosphate; L-Glutamate 5-semialdehyde; L-Glutamyl 5-phosphate; (S)-1-Pyrroline-5-carboxylate; Thienamycin; (5R)-Carbapen-2-em-3-carboxylate; Epithienamycin E; (2S,5S)-trans-Carboxymethylproline; (3S,5S)-Carbapenam-3-carboxylic acid; 8-Dehydroxythienamycin; Northienamycin; PS-5; OA-6129 B1; OA-6129 B2; N-Acetylthienamycin; Epithienamycin F; OA-6129 A; OA-6129 C; MM 4550; Deacetylepithienamycin F; C20818; C20819; 2,3-Dihydrothienamycin; C20821; C20822; C20823; (2R,3R,5R)-2-(S-Pantetheinyl)-carbapenam-3-carboxylate; (2R,3R,5S,6R)-6-(Methyl)-2-(S-pantetheinyl)-carbapenam-3-carboxylate; (2R,3R,5S,6R)-6-(Ethyl)-2-(S-pantetheinyl)-carbapenam-3-carboxylate; C23073

The pathway described above: Carbapenem biosynthesis - Colwellia psychrerythraea
KEGG pathway cps00332
Class: Metabolism > Biosynthesis of other secondary metabolites

Carbapenems are broad-spectrum beta-lactam antibiotics, which are often considered as the antibiotics of last resort. A naturally occurring carbapenem, thienamycin, was first discovered in Streptomyces cattleya. This diagram shows how a simple carbapenem, carbapenem-3-carboxylate, is synthesized from malonyl-CoA and pyrroline-5-carboxylate. For structurally complex carbapenems, such as thienamycin, olivanic acid, epi-thienamycin and carbapenems of the OA-6129 group, uncertainty remains about the mechanism and timing for the inversion of the C-5 carbapenam bridgehead, the desaturation of the C-2/C-3 bond and the attachment of the C-2 and C-6 side chains.

## Related pathways
- Arginine and proline metabolism
